Organism: Utricularia gibba
Source: MapMan bin assignment (PLAZA 5.0)

Genes assigned to this bin (2):
- unitig_746.g26798
- unitig_8.g3454

MapMan bin: Lipid metabolism > phytosterol biosynthesis > phytosterol C4-demethylation complex > sterone ketoreductase component SKR
Identifier: 5.5.2.4
Parent bin: Lipid metabolism > phytosterol biosynthesis > phytosterol C4-demethylation complex
